Taurine and hypotaurine metabolism - Canis lupus familiaris (dog)
KEGG pathway cfa00430
Organism: Canis lupus familiaris (dog) (Eukaryotes > Animals > Mammals > Carnivora)
Genes are placed on KEGG's reference pathway by orthology. The organism may not use every step.
Class: Metabolism > Metabolism of other amino acids

Reactions:
- L-Cysteine => 3-Sulfino-L-alanine. L-Cysteine + Oxygen <=> 3-Sulfino-L-alanine (R00893, EC 1.13.11.20). Catalysed by cysteine dioxygenase: CDO1 (474637).
- L-Cysteate => Taurine. L-Cysteate <=> Taurine + CO2 (R01682, EC 4.1.1.15, 4.1.1.29). Catalysed by glutamate decarboxylase: GAD1 (478794), 483960, GAD2 (487107); sulfinoalanine decarboxylase / aspartate 1-decarboxylase: GADL1 (485629), CSAD (486510).
- Taurine => 5-L-Glutamyl-taurine. (5-L-Glutamyl)-peptide + Taurine <=> Peptide + 5-L-Glutamyl-taurine (R01687, EC 2.3.2.2). Catalysed by gamma-glutamyltranspeptidase / glutathione hydrolase: GGT7 (485847), GGT6 (606867); gamma-glutamyltranspeptidase / glutathione hydrolase / leukotriene-C4 hydrolase: GGT1 (486400), GGT5 (486401).
- Taurine => Taurocholate. Choloyl-CoA + Taurine <=> CoA + Taurocholate (R03720, EC 2.3.1.65). Catalysed by bile acid-CoA:amino acid N-acyltransferase: ACNAT (481634), BAAT (481635).
- 3-Sulfino-L-alanine => Hypotaurine. 3-Sulfino-L-alanine <=> Hypotaurine + CO2 (R02466, EC 4.1.1.15, 4.1.1.29). Catalysed by glutamate decarboxylase: GAD1, 483960, GAD2; sulfinoalanine decarboxylase / aspartate 1-decarboxylase: GADL1, CSAD.
- Hypotaurine => Taurine. Hypotaurine + NADPH + H+ + Oxygen <=> Taurine + NADP+ + H2O (R12959, EC 1.8.1.-). Catalysed by dimethylaniline monooxygenase (N-oxide forming) / hypotaurine monooxygenase: FMO3 (403603), FMO1 (403604), FMO5 (475819), 478994, FMO2 (480076), FMO4 (490345), 490346.
- Cysteamine => Hypotaurine. Cysteamine + Oxygen <=> Hypotaurine (R02467, EC 1.13.11.19). Catalysed by cysteamine dioxygenase: ADO (489003).
